EMBL GEMs Dickeya paradisiaca NCPPB 2511: Fatty acid synthesis
Organism: Dickeya paradisiaca NCPPB 2511
3 reactions and 2 genes.
The model file names no subsystems; reactions are grouped by the subsystem or pathway that their identifiers have in BiGG, VMH, KEGG or MetaCyc, so a group may be only a fragment of its pathway.

reaction | equation | compartment | EC | gene rule | PMID
KAS13: B-ketoacyl synthetase (octadecanoate) | Acetyl-CoA + 23 H+ + 8 Malonyl-CoA + 16 NADPH → 8 CO2 + 9 CoA + 7 H2O + 16 NADP+ + Octadecanoate (n-C18:0) | cytosol | 2.3.1.41 | WP_012765038.1 and WP_015854012.1 | -
KAS17: B-ketoacyl synthetase (n-C18:1) | Acetyl-CoA + 22 H+ + 8 Malonyl-CoA + 15 NADPH → 8 CO2 + 9 CoA + 7 H2O + 15 NADP+ + Octadecenoate (n-C18:1) | cytosol | - | WP_012765038.1 and WP_015854012.1 | -
KAS7: B-ketoacyl synthetase (n-C16:1) | Acetyl-CoA + 19 H+ + 7 Malonyl-CoA + 13 NADPH → 7 CO2 + 8 CoA + 6 H2O + Hexadecenoate (n-C16:1) + 13 NADP+ | cytosol | - | WP_012765038.1 and WP_015854012.1 | -

Genes: WP_012765038.1, WP_015854012.1